Oxidative phosphorylation in Gammarus balcanicus

Class: Energy metabolism. Proteins placed by automatic annotation (unreviewed entries).

Member: cytochrome-c oxidase (EC 7.1.1.9). Genes: COI (A0A023INM0)
  4 Fe(II)-[cytochrome c] + O2 + 8 H(+)(in) = 4 Fe(III)-[cytochrome c] + 2 H2O + 4 H(+)(out) [RHEA:11436]
